MapMan bin: Protein translocation > mitochondrion > inner mitochondrion membrane presequence-dependent insertion system > membrane insertase (Oxa1)
Species: Carica papaya
Database: MapMan bin assignment (PLAZA 5.0)
Identifier: 23.2.5.1
Parent bin: Protein translocation > mitochondrion > inner mitochondrion membrane presequence-dependent insertion system

Genes assigned to this bin (3):
- Cpa.g.sc1.157
- Cpa.g.sc1.159
- Cpa.g.sc96.4
